Gemmobacter-aquarius (paromita98/RECONSTRUCTION-OF-GENOME-SCALE-METABOLIC-MODEL): PWY-8142
Organism: Paragemmobacter aquarius
5 reactions.

1. D-Glucono-1,5-lactone lactonohydrolase, EC 3.1.1.17
   H2O + Gluconolactone → H+ + GLCN  (cytosol)

2. L-Arabinono-1,5-lactone lactonohydrolase, EC 3.1.1.17
   H2O + L-Arabinono-1,5-lactone → H+ + L-Arabinonate  (cytosol)

3. L-Gulono-1,4-lactone lactonohydrolase, EC 3.1.1.17
   H2O + L-Gulonolactone ⇌ H+ + Gulonate  (cytosol)

4. epsilon-Caprolactone lactonohydrolase, EC 3.1.1.17
   H2O + 2-Oxepanone → H+ + 6-Hydroxyhexanoate  (cytosol)

5. L-Dehydroascorbate lactonohydrolase, EC 3.1.1.17
   H2O + Dehydroascorbate → 2,3-Dioxo-L-gulonate  (cytosol)